Tetrahydrofolate interconversion in Streptomyces dioscori

Class: One-carbon metabolism. Proteins placed by automatic annotation (unreviewed entries).

Member: glycine hydroxymethyltransferase (EC 2.1.2.1). Genes: glyA (C6Y14_40045, A0A2P8PV06), glyA (C6Y14_37060, A0A2P8PWG4), glyA (C6Y14_07805, A0A2P8QDB1)
  (6R)-5,10-methylene-5,6,7,8-tetrahydrofolate + glycine + H2O = (6S)-5,6,7,8-tetrahydrofolate + L-serine [RHEA:15481]
Member: methylenetetrahydrofolate reductase (NADH) (EC 1.5.1.54); methylenetetrahydrofolate reductase [NAD(P)H] (EC 1.5.1.20). Genes: metF (C6Y14_16550, A0A2P8Q726)
  (6S)-5-methyl-5,6,7,8-tetrahydrofolate + NAD(+) = (6R)-5,10-methylene-5,6,7,8-tetrahydrofolate + NADH + H(+) [RHEA:19821]
Member: methylenetetrahydrofolate dehydrogenase (NADP(+)) (EC 1.5.1.5); methenyltetrahydrofolate cyclohydrolase (EC 3.5.4.9). Genes: folD (C6Y14_07725, A0A2P8QDB6), folD (C6Y14_04560, A0A2P8QGG5)
  (6R)-5,10-methylene-5,6,7,8-tetrahydrofolate + NADP(+) = (6R)-5,10-methenyltetrahydrofolate + NADPH [RHEA:22812]
  (6R)-5,10-methenyltetrahydrofolate + H2O = (6R)-10-formyltetrahydrofolate + H(+) [RHEA:23700]
